gibberellin biosynthesis II (early C-3 hydroxylation)

Organism: Oryza sativa japonica Nipponbare
Source: RiceCyc 3.0 (computationally predicted pathway/genome database)

Steps:
1. GA12 + α-ketoglutarate + O2 => GA14 + succinate + CO2 (EC 1.14.11.-; RXN-6544)
   no enzyme is linked to this step in the database
2. GA14 + O2 + α-ketoglutarate => GA37 + CO2 + succinate (EC 1.14.11.-; RXN-7589)
   enzyme: gibberellin 20-oxidase, encoded by LOC_Os07g01340.1 (LOC_OS07G01340.1), LOC_Os01g09300.1 (LOC_OS01G09300.1)
3. GA15 + α-ketoglutarate + O2 => GA37 + succinate + CO2 (EC 1.14.11.-; RXN-6522)
   no enzyme is linked to this step in the database
4. GA37 + α-ketoglutarate + O2 => GA36 + succinate + CO2 + H2O (EC 1.14.11.-; RXN-7590)
   enzyme: gibberellin 20-oxidase, encoded by LOC_Os07g01340.1 (LOC_OS07G01340.1), LOC_Os01g09300.1 (LOC_OS01G09300.1)
   follows step 2
5. GA36 + O2 + α-ketoglutarate => GA4 + succinate + 2 CO2 (EC 1.14.11.-; RXN-7591)
   enzyme: gibberellin 20-oxidase, encoded by LOC_Os07g01340.1 (LOC_OS07G01340.1), LOC_Os01g09300.1 (LOC_OS01G09300.1)

Genes (2): LOC_Os07g01340.1, LOC_Os01g09300.1

Identifier: PWY-5036
Pathway class: Gibberellins
Part of: superpathway of gibberellin biosynthesis
Linked pathways: GA12 -> GA12 biosynthesis
Expected taxonomic range: Viridiplantae
Evidence: computational
